Glycerophospholipid metabolism in Nocardia mexicana

Class: Membrane lipid metabolism. Proteins placed by automatic annotation (unreviewed entries).

Member: glycerol-3-phosphate dehydrogenase [NAD(P)(+)] (EC 1.1.1.94); glycerol-3-phosphate dehydrogenase (NAD(+)) (EC 1.1.1.8). Genes: gpsA (DFR68_107233, A0A370H252)
  sn-glycerol 3-phosphate + NAD(+) = dihydroxyacetone phosphate + NADH + H(+) [RHEA:11092]
  sn-glycerol 3-phosphate + NADP(+) = dihydroxyacetone phosphate + NADPH + H(+) [RHEA:11096]
